EMBL GEMs Streptomyces specialis type strain GW41 1564: Inorganic Ion Transport and Metabolism
Organism: Streptomyces specialis type strain GW41 1564
29 reactions and 19 genes.
The model file names no subsystems; reactions are grouped by the subsystem or pathway that their identifiers have in BiGG, VMH, KEGG or MetaCyc, so a group may be only a fragment of its pathway.

reaction | equation | compartment | EC | gene rule | PMID
CLt3_2pp: Chloride transport out via proton antiport (2:1) (periplasm) | H+ [cytosol] + 2 Chloride [periplasm] -> 2 Chloride [cytosol] + H+ [periplasm] | several | - | - | -
COBALT2abcpp: Cobalt (Co+2) ABC transporter (periplasm) | ATP [cytosol] + Co2+ [cytosol] + H2O [cytosol] -> ADP [cytosol] + H+ [cytosol] + Phosphate [cytosol] + Co2+ [periplasm] | several | - | WP_059008178.1 | -
COBALT2t3pp: Cobalt (Co+2) transport out via proton antiport (periplasm) | Co2+ [cytosol] + H+ [periplasm] -> H+ [cytosol] + Co2+ [periplasm] | several | - | WP_059005928.1 or WP_059013182.1 | -
ENTERGLCT1: Glycosyl transferase | Enterochelin + UDPglucose -> H+ + UDP + Enterobactin monoglycosylated | cytosol | - | WP_059010644.1 | -
ENTERGLCT2: Glycosyl transferase | UDPglucose + Enterobactin monoglycosylated -> H+ + UDP + Salmochelin-S4 | cytosol | - | WP_059010644.1 | -
FDMO: FMNH2-dependent monooxygenase | Reduced FMN + Isethionic acid + O2 -> FMN + Glycolaldehyde + H+ + H2O + Sulfite | cytosol | 1.14.14.5 | WP_059013587.1 | -
FDMO2: FMNH2-dependent monooxygenase (methanesulfonate) | Reduced FMN + Methanesulfonate + O2 -> Formaldehyde + FMN + H+ + H2O + Sulfite | cytosol | 1.14.14.5 | WP_059013587.1 | -
FDMO3: FMNH2-dependent monooxygenase (ethanesulfonate) | Ethanesulfonate + Reduced FMN + O2 -> Acetaldehyde + FMN + H+ + H2O + Sulfite | cytosol | - | WP_059013587.1 | -
FDMO4: FMNH2-dependent monooxygenase (butanesulfonate) | Butanesulfonate + Reduced FMN + O2 -> Butanal + FMN + H+ + H2O + Sulfite | cytosol | 1.14.14.5 | WP_059013587.1 | -
FDMO6: FMNH2-dependent monooxygenase (sulfoacetate) | Reduced FMN + O2 + Sulfoacetate -> FMN + Glyoxylate + H+ + H2O + Sulfite | cytosol | - | WP_059013587.1 | -
FE2abcpp: Iron (II) transport via ABC system (periplasm) | ATP [cytosol] + H2O [cytosol] + Fe2+ [periplasm] -> ADP [cytosol] + Fe2+ [cytosol] + H+ [cytosol] + Phosphate [cytosol] | several | - | WP_059006871.1 or WP_059011509.1 | -
FEENTERtex: Enterochelin transport (secretion periplasm) | Enterochelin [periplasm] + H+ [periplasm] -> H+ [cytosol] + Enterochelin [extracellular space] | several | - | WP_059007778.1 | -
MG2uabcpp: Magnesium (Mg+2) ABC transporter (ubtake, periplasm) | ATP [cytosol] + H2O [cytosol] + Magnesium [periplasm] -> ADP [cytosol] + H+ [cytosol] + Magnesium [cytosol] + Phosphate [cytosol] | several | 3.6.3.2 | WP_059013058.1 | -
NAt3_2pp: Sodium proton antiporter (H:NA is 2) (periplasm) | Sodium [cytosol] + 2 H+ [periplasm] -> 2 H+ [cytosol] + Sodium [periplasm] | several | - | WP_079032484.1 | -
NAt3pp: Sodium transport out via proton antiport (cytoplasm to periplasm) | Sodium [cytosol] + H+ [periplasm] -> H+ [cytosol] + Sodium [periplasm] | several | - | WP_059007016.1 or WP_059008579.1 or WP_079032037.1 | -
NH4tpp: Ammonia reversible transport (periplasm) | Ammonium [periplasm] <-> Ammonium [cytosol] | several | - | none (spontaneous) | -
NO2t2rpp: Nitrite transport in via proton symport, reversible (periplasm) | H+ [periplasm] + Nitrite [periplasm] <-> H+ [cytosol] + Nitrite [cytosol] | several | - | - | -
PIt2rpp: Phosphate reversible transport via symport (periplasm) | H+ [periplasm] + Phosphate [periplasm] <-> H+ [cytosol] + Phosphate [cytosol] | several | - | WP_059005783.1 | -
SALCHS4tex: Salmochelin S4 transport secretion periplasm | H+ [periplasm] + Salmochelin-S4 [periplasm] -> H+ [cytosol] + Salmochelin-S4 [extracellular space] | several | - | - | -
SULabcpp: Sulfate transport via ABC system (periplasm) | ATP [cytosol] + H2O [cytosol] + Sulfate [periplasm] -> ADP [cytosol] + H+ [cytosol] + Phosphate [cytosol] + Sulfate [cytosol] | several | 3.6.3.25 | - | -
ZN2t3pp: Zinc (Zn+2) transport out via proton antiport (periplasm) | Zinc [cytosol] + H+ [periplasm] -> H+ [cytosol] + Zinc [periplasm] | several | - | WP_059005928.1 or WP_059013182.1 | -
CD2t3pp: Cadmium (Cd+2) transport out via proton antiport (periplasm) | Cadmium [cytosol] + H+ [periplasm] -> H+ [cytosol] + Cadmium [periplasm] | several | - | WP_059005928.1 or WP_059013182.1 | -
CD2tpp: Cadmium (+2) transport in via permease (no H+) | Cadmium [periplasm] -> Cadmium [cytosol] | several | - | - | -
Kt2pp: Potassium transport in via proton symport (periplasm) | H+ [periplasm] + Potassium [periplasm] -> H+ [cytosol] + Potassium [cytosol] | several | - | WP_059009958.1 or WP_059011430.1 | -
Kt3pp: Potassium transport out via proton antiport (periplasm) | Potassium [cytosol] + H+ [periplasm] -> H+ [cytosol] + Potassium [periplasm] | several | - | WP_079032037.1 | -
MN2t3pp: Manganese (Mn+2) transport out via proton antiport (periplasm) | Mn2+ [cytosol] + H+ [periplasm] -> H+ [cytosol] + Mn2+ [periplasm] | several | - | WP_059005928.1 or WP_059013182.1 | -
MN2tpp: Manganese transport in via permease (no H+) | Mn2+ [periplasm] -> Mn2+ [cytosol] | several | - | - | -
NI2t3pp: Nickle (Ni+2) transport out via proton antiport (periplasm) | Nickel [cytosol] + H+ [periplasm] -> H+ [cytosol] + Nickel [periplasm] | several | - | WP_059005928.1 or WP_059013182.1 | -
NI2uabcpp: Nickel transport via ABC system (uptake, periplasm) | ATP [cytosol] + H2O [cytosol] + Nickel [periplasm] -> ADP [cytosol] + H+ [cytosol] + Nickel [cytosol] + Phosphate [cytosol] | several | 3.6.3.24 | WP_059007093.1 and WP_059007319.1 and WP_079031882.1 | -